Tricarboxylic acid cycle in Chryseobacterium oncorhynchi

Class: Carbohydrate metabolism. Proteins placed by automatic annotation (unreviewed entries).

Sub-pathway: (S)-malate from fumarate
Step 1 of 1: fumarate hydratase (EC 4.2.1.2). Genes: fumC (C1638_018140, A0A316WIS9)
  (S)-malate = fumarate + H2O [RHEA:12460]

Sub-pathway: oxaloacetate from (S)-malate (quinone route)
Step 1 of 1: malate dehydrogenase (quinone) (EC 1.1.5.4). Genes: mqo (C1638_016845, A0A316WUC5)
  (S)-malate + a quinone = a quinol + oxaloacetate [RHEA:46012]

Sub-pathway: isocitrate from oxaloacetate
Step 1 of 2: citrate synthase (unknown stereospecificity) (EC 2.3.3.16); citrate (Si)-synthase (EC 2.3.3.1). Genes: gltA (C1638_013315, A0A316WTV9)
  oxaloacetate + acetyl-CoA + H2O = citrate + CoA + H(+) [RHEA:16845]
Step 2 of 2: aconitate hydratase (EC 4.2.1.3). Genes: C1638_018525 (A0A316WJ44)
  citrate = D-threo-isocitrate [RHEA:10336]

Sub-pathway: succinate from succinyl-CoA (ligase route)
Step 1 of 1: succinate--CoA ligase (ADP-forming) (EC 6.2.1.5); succinate--CoA ligase (GDP-forming) (EC 6.2.1.4). Genes: sucD (C1638_019140, A0A316WGM9), sucC (C1638_014175, A0A316WQ03)
  succinate + ATP + CoA = succinyl-CoA + ADP + phosphate [RHEA:17661]
  GTP + succinate + CoA = succinyl-CoA + GDP + phosphate [RHEA:22120]
